# Phenylalanine metabolism - Sphingomonas psychrotolerans
KEGG pathway sphc00360
Organism: Sphingomonas psychrotolerans (Prokaryotes > Bacteria > Alphaproteobacteria > Sphingomonas)
The steps and any description are KEGG's general ones. This genome's genes are matched to them by orthology.
Class: Metabolism > Amino acid metabolism

[Reactions]
- trans-Cinnamate => cis-3-(3-Carboxyethenyl)-3,5-cyclohexadiene-1,2-diol. trans-Cinnamate + Oxygen + NADH + H+ <=> cis-3-(3-Carboxyethenyl)-3,5-cyclohexadiene-1,2-diol + NAD+ (R06783, EC 1.14.12.19). Catalysed by 3-phenylpropionate/trans-cinnamate dioxygenase ferredoxin reductase component: CVN68_15630.
- 2-Hydroxy-2,4-pentadienoate => 4-Hydroxy-2-oxopentanoate. 2-Hydroxy-2,4-pentadienoate + H2O <=> 4-Hydroxy-2-oxopentanoate (R02601, EC 4.2.1.80). Catalysed by 2-keto-4-pentenoate hydratase: CVN68_00410.
- 2-(1,2-Epoxy-1,2-dihydrophenyl)acetyl-CoA <=> 2-Oxepin-2(3H)-ylideneacetyl-CoA (R09837, EC 5.3.3.18). Catalysed by 2-(1,2-epoxy-1,2-dihydrophenyl)acetyl-CoA isomerase: CVN68_02370.
- 3-Oxo-5,6-dehydrosuberyl-CoA => 5-Carboxy-2-pentenoyl-CoA. 3-Oxo-5,6-dehydrosuberyl-CoA + CoA <=> 5-Carboxy-2-pentenoyl-CoA + Acetyl-CoA (R09839, EC 2.3.1.223). Catalysed by 2-(1,2-epoxy-1,2-dihydrophenyl)acetyl-CoA isomerase: CVN68_02370.
- 5-Carboxy-2-pentenoyl-CoA => (3S)-3-Hydroxyadipyl-CoA. 5-Carboxy-2-pentenoyl-CoA + H2O <=> (3S)-3-Hydroxyadipyl-CoA (R06942, EC 4.2.1.17). Catalysed by enoyl-CoA hydratase: CVN68_20570.
- (3S)-3-Hydroxyadipyl-CoA => 3-Oxoadipyl-CoA. (3S)-3-Hydroxyadipyl-CoA + NAD+ <=> 3-Oxoadipyl-CoA + NADH + H+ (R06941, EC 1.1.1.157). Catalysed by 3-hydroxybutyryl-CoA dehydrogenase: CVN68_15800.
- Phenylpropanoate => cis-3-(Carboxy-ethyl)-3,5-cyclo-hexadiene-1,2-diol. Phenylpropanoate + Oxygen + NADH + H+ <=> cis-3-(Carboxy-ethyl)-3,5-cyclo-hexadiene-1,2-diol + NAD+ (R06782, EC 1.14.12.19). Catalysed by 3-phenylpropionate/trans-cinnamate dioxygenase ferredoxin reductase component: CVN68_15630.
- Phenylpyruvate <=> L-Phenylalanine. L-Phenylalanine + 2-Oxoglutarate <=> Phenylpyruvate + L-Glutamate (R00694, EC 2.6.1.1, 2.6.1.9). Catalysed by aspartate aminotransferase: CVN68_14790; histidinol-phosphate aminotransferase: CVN68_14630.
- Phenylpyruvate => 2-Hydroxyphenylacetate. Phenylpyruvate + Oxygen <=> 2-Hydroxyphenylacetate + CO2 (R01372, EC 1.13.11.27). Catalysed by 4-hydroxyphenylpyruvate dioxygenase: hppD (CVN68_06585).
- Phenylacetaldehyde <=> Phenylacetic acid. Phenylacetaldehyde + NAD+ + H2O <=> Phenylacetic acid + NADH + H+ (R02536, EC 1.2.1.39). Catalysed by phenylacetaldehyde dehydrogenase: CVN68_17410.
- 2-Phenylacetamide => Phenylacetic acid. 2-Phenylacetamide + H2O <=> Phenylacetic acid + Ammonia (R02540, EC 3.5.1.4). Catalysed by amidase: CVN68_16810.
- L-Phenylalanine => 2-Phenylacetamide. L-Phenylalanine + Oxygen <=> 2-Phenylacetamide + CO2 (R00698, EC 1.11.1.21). Catalysed by catalase-peroxidase: katG (CVN68_08795).
- Phenethylamine <=> Phenylacetaldehyde. Phenethylamine + Oxygen + H2O <=> Phenylacetaldehyde + Ammonia + Hydrogen peroxide (R02613, EC 1.4.3.4). Catalysed by monoamine oxidase: CVN68_06660, CVN68_14635.
- L-Phenylalanine => L-Tyrosine. Tetrahydrobiopterin + L-Phenylalanine + Oxygen <=> Dihydrobiopterin + L-Tyrosine + H2O (R01795, EC 1.14.16.1). Catalysed by phenylalanine-4-hydroxylase: CVN68_18195.
- Phenylethyl alcohol <=> Phenylacetaldehyde. Phenylethyl alcohol + NAD+ <=> Phenylacetaldehyde + NADH + H+ (R02611, EC 1.1.1.90). Catalysed by aryl-alcohol dehydrogenase: CVN68_02145.

[Compounds on the reference map, across all species]
Pyruvate; Acetyl-CoA; Succinate; L-Phenylalanine; L-Tyrosine; Acetaldehyde; Succinyl-CoA; Fumarate; Phenylpyruvate; trans-Cinnamate; Benzoyl-CoA; Phenylacetyl-CoA; 2-Hydroxy-2,4-pentadienoate; Phenylacetaldehyde; 4-Hydroxyphenylacetate; 3-(2-Hydroxyphenyl)propanoate; trans-2-Hydroxycinnamate; alpha-Oxo-benzeneacetic acid; 3-Oxoadipyl-CoA; D-Phenylalanine; 2-Phenylacetamide; 2-Hydroxy-3-phenylpropenoate; N-Acetyl-L-phenylalanine; 4-Hydroxy-2-oxopentanoate; 3-(2,3-Dihydroxyphenyl)propanoate; Phenylacetylglutamine; 2-Hydroxy-6-oxonona-2,4-diene-1,9-dioate; Phenethylamine; 3-Hydroxyphenylacetate; Phenylacetylglycine; Phenyllactate; Phenylpropanoate; 2-Hydroxyphenylacetate; Phenylethyl alcohol; 2,6-Dihydroxyphenylacetate; Phenylacetic acid; 3-(3-Hydroxyphenyl)propanoic acid; cis-3-(Carboxy-ethyl)-3,5-cyclo-hexadiene-1,2-diol; trans-3-Hydroxycinnamate; cis-3-(3-Carboxyethenyl)-3,5-cyclohexadiene-1,2-diol; trans-2,3-Dihydroxycinnamate; 2-Hydroxy-6-ketononatrienedioate; 5-Carboxy-2-pentenoyl-CoA; (3S)-3-Hydroxyadipyl-CoA; Phenylglyoxylyl-CoA; 3-Oxo-5,6-dehydrosuberyl-CoA; 3-Oxo-5,6-dehydrosuberyl-CoA semialdehyde; 2-Oxepin-2(3H)-ylideneacetyl-CoA; 2-(1,2-Epoxy-1,2-dihydrophenyl)acetyl-CoA; Polyporic acid

[Related pathways]
- Glycolysis / Gluconeogenesis; Citrate cycle (TCA cycle); Tyrosine metabolism; Benzoate degradation; Phenylalanine, tyrosine and tryptophan biosynthesis; Styrene degradation
